Pathway: Ascorbate and aldarate metabolism - Podospora pseudocomata
KEGG pathway ppsd00053
Organism: Podospora pseudocomata (Eukaryotes > Fungi > Ascomycetes > Sordariomycetes)
Derived from the reference map by orthology, which does not show that the pathway is active here.
Class: Metabolism > Carbohydrate metabolism

Reactions:
UDP-glucose => UDP-glucuronate. UDP-glucose + H2O + 2 NAD+ <=> UDP-glucuronate + 2 NADH + 2 H+ (R00286, EC 1.1.1.22). Catalysed by UDPglucose 6-dehydrogenase: QC762_703360 (87913094).
D-Glucuronate <=> L-Gulonate. L-Gulonate + NADP+ <=> D-Glucuronate + NADPH + H+ (R01481, EC 1.1.1.2). Catalysed by alcohol dehydrogenase (NADP+): QC762_311270 (87909331), QC762_409480 (87910311), QC762_704560 (87913216).
L-Gulonate <=> L-Gulono-1,4-lactone. L-Gulono-1,4-lactone + H2O <=> L-Gulonate (R02933, EC 3.1.1.17). Catalysed by gluconolactonase: QC762_122160 (87906540).
myo-Inositol => D-Glucuronate. myo-Inositol + Oxygen <=> D-Glucuronate + H2O (R01184, EC 1.13.99.1). Catalysed by inositol oxygenase: QC762_001080 (87902410).
D-Glucuronolactone <=> D-Glucarate. D-Glucuronolactone + NAD+ + 2 H2O <=> D-Glucarate + NADH + H+ (R02957, EC 1.2.1.3). Catalysed by aldehyde dehydrogenase (NAD+): ALD2 (87904091), QC762_404550 (87909820), ALD5 (87912100).
2,5-Dioxopentanoate <=> 2-Oxoglutarate. 2,5-Dioxopentanoate + NADP+ + H2O <=> 2-Oxoglutarate + NADPH + H+ (R00264, EC 1.2.1.3). Catalysed by aldehyde dehydrogenase (NAD+): ALD2, QC762_404550, ALD5.
D-Arabinono-1,4-lactone => Dehydro-D-arabinono-1,4-lactone. D-Arabinono-1,4-lactone + Oxygen <=> Dehydro-D-arabinono-1,4-lactone + Hydrogen peroxide (R02715, EC 1.1.3.37). Catalysed by D-arabinono-1,4-lactone oxidase: ALO1 (87906044).
